One subsystem of EMBL GEMs Janibacter limosus NBRC 16128, a genome-scale metabolic model of Janibacter limosus NBRC 16128: 74 reactions and 57 genes.
The model file names no subsystems; reactions are grouped by the subsystem or pathway that their identifiers have in BiGG, VMH, KEGG or MetaCyc, so a group may be only a fragment of its pathway.

- H2O + 2-Hydroxyhepta-2-4-dienedioate -> 2,4-Dihydroxyhept-2-enedioate in the cytosol. 2hh24dd hydratase, encoded by WP_068260111.1.
- 2,4-Dihydroxyhept-2-enedioate -> Pyruvate + Succinic semialdehyde in the cytosol. 2,4-dihydroxyhept-2-ene-1,7-dioic acid aldolase (EC 4.1.2.52), encoded by WP_068261527.1.
- Methylisocitrate <-> Pyruvate + Succinate in the cytosol. Methylisocitrate lyase (EC 4.1.3.30), encoded by WP_068263477.1.
- Propanoyl-CoA + Succinate -> Propionate (n-C3:0) + Succinyl-CoA in the cytosol. Propanoyl-CoA: succinate CoA-transferase (EC 2.8.3.1), encoded by WP_068264133.1.
- Succinyl-CoA -> (S)-Methylmalonyl-CoA in the cytosol. Methylmalonyl-CoA mutase, encoded by WP_068262480.1.
- (R)-Methylmalonyl-CoA <-> (S)-Methylmalonyl-CoA in the cytosol. Methylmalonyl-CoA epimerase (EC 5.1.99.1), encoded by WP_068260137.1 or WP_068262460.1.
- Succinyl-CoA -> (R)-Methylmalonyl-CoA in the cytosol. Methylmalonyl-CoA mutase (EC 5.4.99.2), encoded by WP_068262480.1 or (WP_068260759.1 and WP_068260813.1).
- 3-hydroxycinnamic acid + H+ + NADH + O2 -> 2,3-dihydroxicinnamic acid + H2O + NAD+ in the cytosol. 3-hydroxycinnamate hydroxylase (EC 1.14.13.127), encoded by WP_068261998.1.
- 2,3-dihydroxicinnamic acid + O2 -> H+ + 2-hydroxy-6-ketononatrienedioate in the cytosol. 2,3-dihydroxycinnamate 1,2-dioxygenase (EC 1.13.11.16), encoded by WP_068262012.1.
- H2O + 2-hydroxy-6-ketononatrienedioate -> Fumarate + H+ + 2-Oxopent-4-enoate in the cytosol. 2-hydroxy-6-ketononotrienedioate hydrolase (EC 3.7.1.14), encoded by WP_068262036.1.
- H2O + 2-Oxopent-4-enoate -> 4-Hydroxy-2-oxopentanoate in the cytosol. 2-oxopent-4-enoate hydratase (EC 4.2.1.80), encoded by WP_068260111.1.
- 4-Hydroxy-2-oxopentanoate -> Acetaldehyde + Pyruvate in the cytosol. 4-hydroxy-2-oxopentanoate aldolase (EC 4.1.3.39), encoded by WP_084349182.1.
- Acetaldehyde + H2O + NAD+ -> Acetate + 2 H+ + NADH in the cytosol. Aldehyde dehydrogenase (acetaldehyde, NAD) (EC 1.2.1.5), encoded by WP_068259908.1 or WP_068263719.1.
- 3-(3-hydroxy-phenyl)propionate + H+ + NADH + O2 -> 3-(2,3-Dihydroxyphenyl)propanoate + H2O + NAD+ in the cytosol. 3-(3-hydroxy-phenyl)propionate hydroxylase (EC 1.14.13.127), encoded by WP_068261998.1.
- 3-(2,3-Dihydroxyphenyl)propanoate + O2 -> H+ + 2-Hydroxy-6-oxonona-2,4-diene-1,9-dioate in the cytosol. 2,3-dihydroxypheylpropionate 1,2-dioxygenase (EC 1.13.11.16), encoded by WP_068262012.1.
- H2O + 2-Hydroxy-6-oxonona-2,4-diene-1,9-dioate -> H+ + 2-Oxopent-4-enoate + Succinate in the cytosol. 2-hydroxy-6-ketonona-2,4-dienedioic acid hydrolase (EC 3.7.1.14), encoded by WP_068262036.1.
- N-acetylmuramate 6-phosphate + H2O -> N-Acetyl-D-glucosamine 6-phosphate + D-Lactate in the cytosol. N-acetylmuramate 6-phosphate hydrolase (EC 4.2.1.126), no gene assigned.
- N-Acetyl-D-glucosamine 6-phosphate + H2O -> Acetate + D-Glucosamine 6-phosphate in the cytosol. N-acetylglucosamine-6-phosphate deacetylase (EC 3.5.1.25), encoded by WP_084349321.1.
- Methanol + NAD+ <-> Formaldehyde + H+ + NADH in the cytosol. Alcohol dehydrogenase (methanol) (EC 1.1.1.244), encoded by WP_068265802.1.
- D-Glyceraldehyde + H+ + NADH <-> Glycerol + NAD+ in the cytosol. Alcohol dehydrogenase (glycerol) (EC 1.1.1.72), encoded by WP_068265802.1.
- ATP + Glycerol -> ADP + Glycerol 3-phosphate + H+ in the cytosol. Glycerol kinase (EC 2.7.1.30), encoded by WP_068262712.1.
- Glycerol 3-phosphate + H2O -> Glycerol + Phosphate in the cytosol. Glycerol-3-phosphatase (EC 3.1.3.21), encoded by WP_068261525.1.
- NAD+ + Butanol <-> Butanal + H+ + NADH in the cytosol. Alcohol dehydrogenase (butanol) (EC 1.1.1, 1.1.1.-), encoded by WP_068265802.1.
- Butanal + H2O + NAD+ -> Butyrate (n-C4:0) + 2 H+ + NADH in the cytosol. Aldehyde dehydrogenase (butanal, NAD), encoded by WP_068259908.1.
- Butanal + H2O + Ferredoxin (oxidized form 4:2) <-> Butyrate (n-C4:0) + 3 H+ + Ferredoxin (reduced form 4:2) in the cytosol. Butyraldehyde:ferredoxin oxidoreductase, no gene assigned.
- 2-Oxobutanoate + CoA + Ferredoxin (oxidized form 4:2) <-> CO2 + H+ + Propanoyl-CoA + Ferredoxin (reduced form 4:2) in the cytosol. Pyruvate synthase, no gene assigned.
- (S)-3-Methyl-2-oxopentanoate + CoA + Ferredoxin (oxidized form 4:2) <-> CO2 + H+ + 2-Methylbutanoyl-CoA + Ferredoxin (reduced form 4:2) in the cytosol. 3-methyl-2-oxopentanoate dehydrogenase (ferredoxin), no gene assigned.
- H2O + Oxaloacetate + Propanoyl-CoA -> 2-Methylcitrate + CoA + H+ in the cytosol. 2-methylcitrate synthase (EC 2.3.3.5), no gene assigned.
- ATP + D-Fructose 1-phosphate -> ADP + D-Fructose 1,6-bisphosphate + H+ in the cytosol. Fructose-1-phosphate kinase (EC 2.7.1.56), encoded by WP_068263308.1.
- D-Galactarate -> 5-Dehydro-4-deoxy-D-glucarate + H2O in the cytosol. Galactarate dehydratase (EC 4.2.1.42), no gene assigned.
- 5-Dehydro-4-deoxy-D-glucarate -> 2-Hydroxy-3-oxopropanoate + Pyruvate in the cytosol. 5-dehydro-4-deoxyglucarate aldolase (EC 4.1.2.20), encoded by WP_068261527.1.
- 2-Hydroxy-3-oxopropanoate + H+ + NADH <-> (R)-Glycerate + NAD+ in the cytosol. Tartronate semialdehyde reductase (EC 1.1.1.60), no gene assigned.
- Glycolate + Ubiquinone-8 -> Glyoxylate + Ubiquinol-8 in the cytosol. Glycolate oxidase, encoded by WP_068266200.1.
- Glycolate + Menaquinone 8 -> Glyoxylate + Menaquinol 8 in the cytosol. Glycolate oxidase, encoded by WP_068266200.1.
- 2-Demethylmenaquinone 8 + Glycolate -> 2-Demethylmenaquinol 8 + Glyoxylate in the cytosol. Glycolate oxidase, encoded by WP_068266200.1.
- ATP + D-Gluconate -> 6-Phospho-D-gluconate + ADP + H+ in the cytosol. Gluconokinase (EC 2.7.1.12), encoded by WP_068263751.1.
- ATP + D-Fructose -> ADP + D-Fructose 6-phosphate + H+ in the cytosol. Hexokinase (D-fructose:ATP) (EC 2.7.1.4), encoded by WP_068266448.1.
- D-Mannose 6-phosphate <-> D-Fructose 6-phosphate in the cytosol. Mannose-6-phosphate isomerase (EC 5.3.1.8), encoded by WP_068261257.1 or WP_068263162.1 or WP_068263855.1.
- H2O + L-Lactaldehyde + NAD+ -> 2 H+ + L-Lactate + NADH in the cytosol. Lactaldehyde dehydrogenase (EC 1.2.1.22), encoded by WP_068259908.1.
- H+ + L-Lactaldehyde + NADH <-> (S)-Propane-1,2-diol + NAD+ in the cytosol. Lacaldehyde reductase (S-propane-1,2-diol forming) (EC 1.1.1.77), no gene assigned.
- ATP + CoA + Phenylacetic acid -> AMP + Phenylacetyl-CoA + Diphosphate in the cytosol. Phenylacetate-CoA ligase (EC 6.2.1.30), encoded by WP_068261078.1.
- H+ + NADPH + O2 + Phenylacetyl-CoA -> H2O + NADP+ + Ring 1,2-epoxyphenylacetyl-CoA in the cytosol. Ring 1,2-phenylacetyl-CoA epoxidase (NADPH), no gene assigned.
- Ring 1,2-epoxyphenylacetyl-CoA <-> 2-oxepin-2(3H)-ylideneacetyl-CoA in the cytosol. Ring 1,2-epoxyphenylacetyl-CoA isomerase (oxepin-CoA forming), encoded by WP_084349173.1.
- 2-oxepin-2(3H)-ylideneacetyl-CoA + 2 H2O + NADP+ -> 3-oxo-5,6-dehydrosuberyl-CoA + 2 H+ + NADPH in the cytosol. Oxepin-CoA hydrolase/ 3-oxo-5,6-dehydrosuberyl-CoA semialdehyde dehydrogenase (NADP+), encoded by WP_068259589.1.
- 3-oxo-5,6-dehydrosuberyl-CoA + CoA -> 2,3-dehydroadipyl-CoA + Acetyl-CoA in the cytosol. 3-oxo-5,6-dehydrosuberyl-CoA thiolase (EC 2.3.1.223), encoded by WP_068259807.1 and WP_084349173.1.
- 2,3-dehydroadipyl-CoA + H2O <-> (3S)-3-Hydroxyadipyl-CoA in the cytosol. 2,3-dehydroadipyl-CoA hydratase (EC 4.2.1.17), encoded by WP_068259804.1 or WP_068266251.1.
- (3S)-3-Hydroxyadipyl-CoA + NAD+ <-> H+ + NADH + 3-Oxoadipyl-CoA in the cytosol. 3-hydroxyadipyl-CoA dehydrogenase (NAD+) (EC 1.1.1.35), encoded by WP_068262602.1.
- D-Mannose 1-phosphate <-> D-Mannose 6-phosphate in the cytosol. Phosphomannomutase (EC 5.4.2.8), encoded by WP_068259107.1 or WP_068263190.1 or WP_068265919.1.
- H2O + D-Mannose 6-phosphate -> D-Mannose + Phosphate in the cytosol. Mannose 6-phosphate phosphatase, encoded by WP_068258572.1.
- ATP + D-Mannose -> ADP + H+ + D-Mannose 6-phosphate in the cytosol. Hexokinase (D-mannose:ATP) (EC 2.7.1.7), no gene assigned.
- 2-Deoxy-D-ribose 1-phosphate <-> 2-Deoxy-D-ribose 5-phosphate in the cytosol. Phosphopentomutase 2 (deoxyribose) (EC 5.4.2.7), no gene assigned.
- 2-Deoxy-D-ribose 5-phosphate -> Acetaldehyde + Glyceraldehyde 3-phosphate in the cytosol. Deoxyribose-phosphate aldolase (EC 4.1.2.4), encoded by WP_068263184.1.
- H+ + NADH + O2 + Phenylpropanoate -> Cis-3-(3-carboxyethyl)-3,5-cyclohexadiene-1,2-diol + NAD+ in the cytosol. Phenylpropanoate Dioxygenase (EC 1.14.12.19), encoded by (WP_068263716.1 and WP_068264657.1 and WP_068264659.1 and WP_084349257.1) or (WP_068264009.1 and WP_068264657.1 and WP_068264659.1 and WP_084349257.1).
- Cis-3-(3-carboxyethyl)-3,5-cyclohexadiene-1,2-diol + NAD+ -> 3-(2,3-Dihydroxyphenyl)propanoate + H+ + NADH in the cytosol. 2,3-dihydroxyphenylpropionate dehydrogenase (EC 1.3.1.87), encoded by WP_068264688.1.
- ATP + D-Ribose -> ADP + H+ + Alpha-D-Ribose 5-phosphate in the cytosol. Ribokinase (EC 2.7.1.15), no gene assigned.
- UDPglucose <-> UDPgalactose in the cytosol. UDPglucose 4-epimerase (EC 5.1.3.2), encoded by WP_068259744.1 or WP_068259782.1 or WP_068264102.1 or WP_068266606.1 or WP_084349490.1.
- Maltose + Maltotriose -> D-Glucose + Maltotetraose in the cytosol. Amylomaltase (maltotriose) (EC 2.4.1.25), encoded by WP_084349249.1.
- Maltose + Maltotetraose -> D-Glucose + Maltopentaose in the cytosol. Amylomaltase (maltotetraose) (EC 2.4.1.25), encoded by WP_084349249.1.
- Maltose + Maltopentaose -> D-Glucose + Maltohexaose in the cytosol. Amylomaltase (maltopentaose) (EC 2.4.1.25), encoded by WP_084349249.1.
- Maltose + Maltohexaose -> D-Glucose + Maltoheptaose in the cytosol. Amylomaltase (maltohexaose) (EC 2.4.1.25), encoded by WP_084349249.1.
- Maltoheptaose + Phosphate <-> D-Glucose 1-phosphate + Maltohexaose in the cytosol. Maltodextrin phosphorylase (maltoheptaose) (EC 2.4.1.1), no gene assigned.
- Maltopentaose + Phosphate <-> D-Glucose 1-phosphate + Maltotetraose in the cytosol. Maltodextrin phosphorylase (maltopentaose) (EC 2.4.1.1), no gene assigned.
- Maltohexaose + Phosphate <-> D-Glucose 1-phosphate + Maltopentaose in the cytosol. Maltodextrin phosphorylase (maltohexaose) (EC 2.4.1.1), no gene assigned.
- D-Glucose 1-phosphate <-> D-Glucose 6-phosphate in the cytosol. Phosphoglucomutase (EC 5.4.2.5), encoded by WP_068261113.1 or WP_068264483.1.
- D-Glucose 6-phosphate + UDPglucose -> H+ + Alpha,alpha'-Trehalose 6-phosphate + UDP in the cytosol. Alpha,alpha-trehalose-phosphate synthase (UDP-forming) (EC 2.4.1.15), encoded by WP_068266684.1.
- H2O + Alpha,alpha'-Trehalose 6-phosphate -> D-Glucose 6-phosphate + D-Glucose in the cytosol. Trehalose-6-phosphate hydrolase (EC 3.2.1.93), encoded by WP_084349279.1.
- H2O + Alpha,alpha'-Trehalose 6-phosphate -> Phosphate + Trehalose in the cytosol. Trehalose-phosphatase (EC 3.1.3.12), encoded by WP_068261322.1.
- Trehalose <-> Maltose in the cytosol. Maltose trehalose isomerase (EC 5.4.99.16), encoded by WP_068262592.1.
- Maltopentaose -> Maltotriosyltrehalose in the cytosol. Maltooligosyltrehalose synthase (maltopentaose), no gene assigned.
- H2O + Maltotriosyltrehalose -> Maltotriose + Trehalose in the cytosol. Maltooligosyltrehalose trehalohydrolase (maltotriosyltrehalose), no gene assigned.
- Maltotetraose -> Maltosyltrehalose in the cytosol. Maltooligosyltrehalose synthase (maltotetraose), no gene assigned.
- H2O + Maltosyltrehalose -> Maltose + Trehalose in the cytosol. Maltooligosyltrehalose trehalohydrolase (maltosyltrehalose), no gene assigned.
- Formyl-CoA + Oxalate <-> Formate + Oxalyl-CoA in the cytosol. Formyl-CoA Transferase (EC 2.8.3.16), encoded by WP_068265601.1.
- H+ + Oxalyl-CoA -> CO2 + Formyl-CoA in the cytosol. Oxalyl-CoA decarboxylase (EC 4.1.1.8), no gene assigned.

Genes: WP_068260111.1, WP_068261998.1, WP_084349321.1, WP_068265802.1, WP_068259908.1, WP_068263719.1, WP_084349249.1, WP_068259804.1, WP_068266251.1, WP_068262012.1, WP_068261527.1, WP_068264688.1, WP_068263184.1, WP_068265601.1, WP_068263308.1, WP_068261525.1, WP_068266200.1, WP_068262712.1, WP_068263751.1, WP_068262602.1, WP_068266448.1, WP_068262036.1, WP_084349182.1, WP_068261257.1, WP_068263162.1, WP_068263855.1, WP_068263477.1, WP_068260137.1, WP_068262460.1, WP_068262480.1, WP_068260759.1, WP_068260813.1, WP_068258572.1, WP_068262592.1, WP_068259589.1, WP_068259807.1, WP_084349173.1, WP_068261078.1, WP_068261113.1, WP_068264483.1, WP_068259107.1, WP_068263190.1, WP_068265919.1, WP_068264133.1, WP_068263716.1, WP_068264657.1, WP_068264659.1, WP_084349257.1, WP_068264009.1, WP_084349279.1, WP_068261322.1, WP_068266684.1, WP_068259744.1, WP_068259782.1, WP_068264102.1, WP_068266606.1, WP_084349490.1

Subsystem: Alternate Carbon Metabolism